Organism: Sphingomonas rubra. Proteins placed by automatic annotation (unreviewed entries).

Sub-pathway: (S)-malate from isocitrate
Step 2 of 2: malate synthase (EC 2.3.3.9). Genes: glcB (SAMN04488241_10371, A0A1I5R9T2)
  glyoxylate + acetyl-CoA + H2O = (S)-malate + CoA + H(+) [RHEA:18181]

Pathway: glyoxylate cycle (carbohydrate metabolism) in Sphingomonas rubra.
